Lysine metabolism in Croceicoccus naphthovorans PQ 2
Subsystem of EMBL GEMs Croceicoccus naphthovorans PQ 2, a genome-scale metabolic model of Croceicoccus naphthovorans PQ 2. It holds 6 reactions and 4 genes.
The model file names no subsystems; reactions are grouped by the subsystem or pathway that their identifiers have in BiGG, VMH, KEGG or MetaCyc, so a group may be only a fragment of its pathway.

reaction | equation | compartment | EC | gene rule | PMID
LYSMO: Lysine oxygenase | L-Lysine + O2 → CO2 + H+ + H2O + 5-Aminopentanamide | cytosol | 1.13.12.2 | - | -
APENTAMAH | H2O + 5-Aminopentanamide → 5-Aminopentanoate + Ammonia | cytosol | 3.5.1.30 | WP_047820341.1 | -
APTNAT: 5-aminopentanoate:2-oxoglutarate aminotransferase | 2-Oxoglutarate + 5-Aminopentanoate ⇌ L-Glutamate + 5-Oxopentanoate | cytosol | 2.6.1.48 | - | -
OXPTNDH: Glutarate-semialdehyde:NAD+ oxidoreductase | H2O + Nicotinamide adenine dinucleotide + 5-Oxopentanoate → 2 H+ + Nicotinamide adenine dinucleotide - reduced + Glutarate | cytosol | 1.2.1.20 | WP_047821078.1 or WP_047824526.1 | -
GLCOAS: Glutaryl-CoA synthetase | ATP + Coenzyme A + Glutarate → ADP + Phosphate + Glutaryl-CoA | cytosol | 6.2.1.6 | WP_047820310.1 | -
GLUTCOADHc: Glutaryl-CoA dehydrogenase (citosol) | Flavin adenine dinucleotide oxidized + H+ + Glutaryl-CoA → Crotonoyl-CoA + CO2 + Flavin adenine dinucleotide reduced | cytosol | 1.3.99.7 | - | -